Organism: Mycobacterium uberis. Proteins placed by automatic annotation (unreviewed entries).

Member: 5-amino-6-(D-ribitylamino)uracil--L-tyrosine 4-hydroxyphenyl transferase (EC 2.5.1.147); 7,8-didemethyl-8-hydroxy-5-deazariboflavin synthase (EC 4.3.1.32). Genes: fbiC (MUBE_13605, A0A3E1HDP3)
  5-amino-6-(D-ribitylamino)uracil + L-tyrosine + S-adenosyl-L-methionine = 5-amino-5-(4-hydroxybenzyl)-6-(D-ribitylimino)-5,6-dihydrouracil + 2-iminoacetate + 5'-deoxyadenosine + L-methionine + H(+) [RHEA:55200]
  5-amino-5-(4-hydroxybenzyl)-6-(D-ribitylimino)-5,6-dihydrouracil + S-adenosyl-L-methionine = 7,8-didemethyl-8-hydroxy-5-deazariboflavin + 5'-deoxyadenosine + L-methionine + NH4(+) + H(+) [RHEA:55204]

Pathway: coenzyme F0 biosynthesis (cofactor biosynthesis) in Mycobacterium uberis.
